Chorismate biosynthesis in Naumannella cuiyingiana

Class: Metabolic intermediate biosynthesis. Proteins placed by automatic annotation (unreviewed entries).

Sub-pathway: chorismate from D-erythrose 4-phosphate and phosphoenolpyruvate
Step 1 of 7: 3-deoxy-7-phosphoheptulonate synthase (EC 2.5.1.54). Genes: GGQ54_002620 (A0A7Z0DB39)
  D-erythrose 4-phosphate + phosphoenolpyruvate + H2O = 7-phospho-2-dehydro-3-deoxy-D-arabino-heptonate + phosphate [RHEA:14717]
Step 2 of 7: 3-dehydroquinate synthase (EC 4.2.3.4). Genes: aroB (GGQ54_000122, A0A7Z0IJM4)
  7-phospho-2-dehydro-3-deoxy-D-arabino-heptonate = 3-dehydroquinate + phosphate [RHEA:21968]
Step 3 of 7: 3-dehydroquinate dehydratase (EC 4.2.1.10). Genes: aroQ (GGQ54_000737, A0A7Z0IK80)
  3-dehydroquinate = 3-dehydroshikimate + H2O [RHEA:21096]
Step 5 of 7: shikimate kinase (EC 2.7.1.71). Genes: aroK (GGQ54_000123, A0A7Z0D642)
  shikimate + ATP = 3-phosphoshikimate + ADP + H(+) [RHEA:13121]
Step 6 of 7: 3-phosphoshikimate 1-carboxyvinyltransferase (EC 2.5.1.19). Genes: aroA (GGQ54_000308, A0A7Z0D6K5)
  3-phosphoshikimate + phosphoenolpyruvate = 5-O-(1-carboxyvinyl)-3-phosphoshikimate + phosphate [RHEA:21256]
Step 7 of 7: chorismate synthase (EC 4.2.3.5). Genes: aroC (GGQ54_000124, A0A7Z0D683)
  5-O-(1-carboxyvinyl)-3-phosphoshikimate = chorismate + phosphate [RHEA:21020]
